L-arabinose degradation via L-ribulose in Sodalis praecaptivus

Class: Carbohydrate degradation. Proteins placed by automatic annotation (unreviewed entries).

Sub-pathway: D-xylulose 5-phosphate from L-arabinose (bacterial route)
Step 1 of 3: L-arabinose isomerase (EC 5.3.1.4). Genes: araA (Sant_2021, W0HTB3)
  beta-L-arabinopyranose = L-ribulose [RHEA:14821]
Step 2 of 3: ribulokinase (EC 2.7.1.16). Genes: araB (Sant_2020, W0HXZ2)
  L-ribulose + ATP = L-ribulose 5-phosphate + ADP + H(+) [RHEA:22072]
  D-ribulose + ATP = D-ribulose 5-phosphate + ADP + H(+) [RHEA:17601]
